Chlorophyll biosynthesis in Carpinus fangiana

Class: Porphyrin-containing compound metabolism. Proteins placed by automatic annotation (unreviewed entries).

Member: protochlorophyllide reductase (EC 1.3.1.33). Genes: FH972_014584 (A0A5N6RA91), FH972_020546 (A0A5N6RU00)
  chlorophyllide a + NADP(+) = protochlorophyllide a + NADPH + H(+) [RHEA:11132]
Member: magnesium chelatase (EC 6.6.1.1). Genes: FH972_000573 (A0A5N6Q9F8), FH972_009826 (A0A660KLE1)
  protoporphyrin IX + Mg(2+) + ATP + H2O = Mg-protoporphyrin IX + ADP + phosphate + 3 H(+) [RHEA:13961]
Member: glutamate-1-semialdehyde 2,1-aminomutase (EC 5.4.3.8). Genes: FH972_018749 (A0A5N6RMZ4)
  (S)-4-amino-5-oxopentanoate = 5-aminolevulinate [RHEA:14265]
Member: magnesium-protoporphyrin IX monomethyl ester (oxidative) cyclase (EC 1.14.13.81). Genes: FH972_019915 (A0A5N6RTT9)
  Mg-protoporphyrin IX 13-monomethyl ester + 3 NADPH + 3 O2 + 2 H(+) = 3,8-divinyl protochlorophyllide a + 3 NADP(+) + 5 H2O [RHEA:33235]
Member: 3,8-divinyl protochlorophyllide a 8-vinyl-reductase (NADPH) (EC 1.3.1.75). Genes: FH972_015347 (A0A5N6RCF0)
  protochlorophyllide a + NADP(+) = 3,8-divinyl protochlorophyllide a + NADPH + H(+) [RHEA:48884]
Other members. Genes: FH972_006258 (A0A5N6QTK6)
